Path2Models BMID000000142134: genome-scale metabolic model of Paracoccidioides brasiliensis (strain ATCC MYA-826 / Pb01)
Generated automatically from KEGG and MetaCyc with the SuBliMinaL Toolbox for the Path2Models project (PMID 24180668). The file also holds 1084 placeholder transport steps without genes, one for each metabolite, which are not listed.

The model has 1078 reactions, 2110 metabolites and 658 genes. Metabolites by compartment: intracellular 1039, extracellular 1038, biomass 33.
The model assigns no subsystems; reactions are grouped by the KEGG pathway of their KEGG reaction, so a group may be only a fragment of its pathway. Arrows are two-way because the pipeline did not curate directions.

Subsystems (reactions, genes):
- Purine metabolism: 76, 80
- Pyrimidine metabolism: 57, 62
- Fatty acid biosynthesis: 45, 13
- Glycerophospholipid metabolism: 43, 30
- Arginine and proline metabolism: 41, 30
- Glycolysis / Gluconeogenesis: 40, 38
- Pyruvate metabolism: 37, 37
- Cysteine and methionine metabolism: 35, 27
- Valine, leucine and isoleucine degradation: 29, 24
- Alanine, aspartate and glutamate metabolism: 29, 27
- Amino sugar and nucleotide sugar metabolism: 28, 31
- Steroid biosynthesis: 28, 16
- Glycine, serine and threonine metabolism: 27, 27
- Phenylalanine, tyrosine and tryptophan biosynthesis: 27, 16
- Citrate cycle (TCA cycle): 26, 33
- Carbon fixation pathways in prokaryotes: 26, 44
- Tryptophan metabolism: 25, 20
- One carbon pool by folate: 24, 14
- Aminoacyl-tRNA biosynthesis: 24, 38
- Methane metabolism: 22, 28
- Glutathione metabolism: 22, 21
- Reactions with no subsystem: 22, 34
- Valine, leucine and isoleucine biosynthesis: 22, 12
- Galactose metabolism: 21, 11
- Fatty acid degradation: 21, 12
- N-Glycan biosynthesis: 20, 28
- Folate biosynthesis: 20, 12
- Pentose phosphate pathway: 19, 21
- Starch and sucrose metabolism: 19, 18
- Tyrosine metabolism: 19, 16
- Porphyrin and chlorophyll metabolism: 19, 17
- Carbon fixation in photosynthetic organisms: 18, 19
- Inositol phosphate metabolism: 18, 16
- Butanoate metabolism: 18, 26
- Glyoxylate and dicarboxylate metabolism: 18, 25
- Fatty acid elongation: 18, 12
- Lysine degradation: 18, 20
- Propanoate metabolism: 17, 14
- Terpenoid backbone biosynthesis: 17, 16
- Pantothenate and CoA biosynthesis: 17, 19
- Fructose and mannose metabolism: 16, 17
- Ubiquinone and other terpenoid-quinone biosynthesis: 15, 12
- Glycerolipid metabolism: 14, 15
- Vitamin B6 metabolism: 14, 6
- Biosynthesis of unsaturated fatty acids: 13, 11
- Lysine biosynthesis: 13, 11
- Various types of N-glycan biosynthesis: 13, 20
- Sphingolipid metabolism: 13, 10
- beta-Alanine metabolism: 12, 12
- Sulfur metabolism: 11, 9
- Cyanoamino acid metabolism: 11, 11
- Histidine metabolism: 11, 8
- Phenylalanine metabolism: 11, 17
- Ether lipid metabolism: 10, 9
- Riboflavin metabolism: 10, 8
- Nicotinate and nicotinamide metabolism: 10, 6
- Nitrogen metabolism: 9, 10
- Glycosylphosphatidylinositol(GPI)-anchor biosynthesis: 9, 14
- Biotin metabolism: 8, 6
- Taurine and hypotaurine metabolism: 7, 11
- Arachidonic acid metabolism: 7, 7
- Caffeine metabolism: 6, 3
- Selenocompound metabolism: 6, 6
- Lipoic acid metabolism: 6, 3
- alpha-Linolenic acid metabolism: 5, 4
- Thiamine metabolism: 5, 3
- Chloroalkane and chloroalkene degradation: 5, 2
- Pentose and glucuronate interconversions: 4, 5
- Ascorbate and aldarate metabolism: 4, 4
- Benzoate degradation: 4, 5
- Styrene degradation: 4, 7
- Tropane, piperidine and pyridine alkaloid biosynthesis: 4, 6
- Streptomycin biosynthesis: 4, 6
- Primary bile acid biosynthesis: 4, 2
- Steroid hormone biosynthesis: 4, 1
- Synthesis and degradation of ketone bodies: 3, 4
- Isoquinoline alkaloid biosynthesis: 3, 6
- D-Glutamine and D-glutamate metabolism: 3, 5
- Glucosinolate biosynthesis: 3, 2
- Other types of O-glycan biosynthesis: 3, 4
- Sesquiterpenoid and triterpenoid biosynthesis: 3, 2
- Novobiocin biosynthesis: 2, 5
- C5-Branched dibasic acid metabolism: 2, 3
- Caprolactam degradation: 2, 2
- Glycosaminoglycan degradation: 2, 2
- Glycosphingolipid biosynthesis - globo series: 2, 3
- Glycosphingolipid biosynthesis - ganglio series: 2, 2
- Retinol metabolism: 2, 1
- Aminobenzoate degradation: 1, 1
- Insect hormone biosynthesis: 1, 1
- Atrazine degradation: 1, 1
- Betalain biosynthesis: 1, 1
- Tetracycline biosynthesis: 1, 1
- Aflatoxin biosynthesis: 1, 1
- Carotenoid biosynthesis: 1, 1
- Fluorobenzoate degradation: 1, 1
- Phosphonate and phosphinate metabolism: 1, 1
- Linoleic acid metabolism: 1, 2
- Zeatin biosynthesis: 1, 1
- Chlorocyclohexane and chlorobenzene degradation: 1, 1
- Phenylpropanoid biosynthesis: 1, 2
- Butirosin and neomycin biosynthesis: 1, 3
- Biosynthesis of ansamycins: 1, 1
- Geraniol degradation: 1, 1
- Limonene and pinene degradation: 1, 1

Biomass reaction BIOMASS_REACTION: glycine + L-tyrosine zwitterion + L-aspartate(1-) + L-lysinium(1+) + L-threonine zwitterion + L-isoleucine zwitterion + L-leucine zwitterion + L-valine zwitterion + L-argininium(1+) + L-asparagine zwitterion + glutamate(1-) + L-glutamine zwitterion + L-proline + L-histidine zwitterion + L-alanine zwitterion + L-serine + L-cysteine zwitterion + L-methionine zwitterion + L-phenylalanine + L-tryptophan zwitterion + AMP + GMP(3-) + CMP + UMP(2-) + dAMP + dGMP(2-) + dCMP(2-) + dTMP + glycogen + ATP => ADP + phosphate + biomass